N(7)-methylguanine-tRNA biosynthesis in Streptomyces clavuligerus

Class: tRNA modification. Proteins placed by automatic annotation (unreviewed entries).

Member: tRNA (guanine(46)-N(7))-methyltransferase (EC 2.1.1.33). Genes: trmB (SCLAV_3138, B5GT16)
  guanosine(46) in tRNA + S-adenosyl-L-methionine = N(7)-methylguanosine(46) in tRNA + S-adenosyl-L-homocysteine [RHEA:42708]
